Receptor: AT1G65690
Organism: Arabidopsis thaliana

Ligands in cell-cell communication lists:
- AT1G26420: listed by PlantPhoneDB; from STRING